L-leucine biosynthesis in Clostridium butyricum E4 str. BoNT E BL5262

Class: Amino-acid biosynthesis. Proteins placed by automatic annotation (unreviewed entries).

Sub-pathway: L-leucine from 3-methyl-2-oxobutanoate
Step 1 of 4: 2-isopropylmalate synthase (EC 2.3.3.13). Genes: leuA (CLP_2110, C4IG98)
  3-methyl-2-oxobutanoate + acetyl-CoA + H2O = (2S)-2-isopropylmalate + CoA + H(+) [RHEA:21524]
Step 2 of 4: 3-isopropylmalate dehydratase (EC 4.2.1.33). Genes: leuD (CLP_3961, C4IEY4), leuC (CLP_3962, C4IEY5)
  (2R,3S)-3-isopropylmalate = (2S)-2-isopropylmalate [RHEA:32287]
Step 3 of 4: 3-isopropylmalate dehydrogenase (EC 1.1.1.85). Genes: leuB (CLP_3960, C4IEY3)
  (2R,3S)-3-isopropylmalate + NAD(+) = 4-methyl-2-oxopentanoate + CO2 + NADH [RHEA:32271]
Step 4 of 4: branched-chain-amino-acid transaminase (EC 2.6.1.42). Genes: ilvE (CLP_2803, C4IHS2)
  L-leucine + 2-oxoglutarate = 4-methyl-2-oxopentanoate + L-glutamate [RHEA:18321]
  L-valine + 2-oxoglutarate = 3-methyl-2-oxobutanoate + L-glutamate [RHEA:24813]
  L-isoleucine + 2-oxoglutarate = (S)-3-methyl-2-oxopentanoate + L-glutamate [RHEA:24801]
